IMP biosynthesis via de novo pathway in Megasphaera cerevisiae DSM 20462

Class: Purine metabolism. Proteins placed by automatic annotation (unreviewed entries).

Sub-pathway: N(1)-(5-phospho-D-ribosyl)glycinamide from 5-phospho-alpha-D-ribose 1-diphosphate
Step 1 of 2: amidophosphoribosyltransferase (EC 2.4.2.14). Genes: purF (AB840_02695, A0A0J6X003)
  5-phospho-beta-D-ribosylamine + L-glutamate + diphosphate = 5-phospho-alpha-D-ribose 1-diphosphate + L-glutamine + H2O [RHEA:14905]
Step 2 of 2: phosphoribosylamine--glycine ligase (EC 6.3.4.13). Genes: purD (AB840_02715, A0A0J6WVB1)
  5-phospho-beta-D-ribosylamine + glycine + ATP = N(1)-(5-phospho-beta-D-ribosyl)glycinamide + ADP + phosphate + H(+) [RHEA:17453]

Sub-pathway: N(2)-formyl-N(1)-(5-phospho-D-ribosyl)glycinamide from N(1)-(5-phospho-D-ribosyl)glycinamide (10-formyl THF route)
Step 1 of 1: phosphoribosylglycinamide formyltransferase 1 (EC 2.1.2.2). Genes: purN (AB840_02705, A0A0J6WXW7)
  N(1)-(5-phospho-beta-D-ribosyl)glycinamide + (6R)-10-formyltetrahydrofolate = N(2)-formyl-N(1)-(5-phospho-beta-D-ribosyl)glycinamide + (6S)-5,6,7,8-tetrahydrofolate + H(+) [RHEA:15053]

Sub-pathway: 5-amino-1-(5-phospho-D-ribosyl)imidazole from N(2)-formyl-N(1)-(5-phospho-D-ribosyl)glycinamide
Step 2 of 2: phosphoribosylformylglycinamidine cyclo-ligase (EC 6.3.3.1). Genes: purM (AB840_02700, A0A0J6WYZ2)
  2-formamido-N(1)-(5-O-phospho-beta-D-ribosyl)acetamidine + ATP = 5-amino-1-(5-phospho-beta-D-ribosyl)imidazole + ADP + phosphate + H(+) [RHEA:23032]

Sub-pathway: 5-amino-1-(5-phospho-D-ribosyl)imidazole-4-carboxylate from 5-amino-1-(5-phospho-D-ribosyl)imidazole (N5-CAIR route)
Step 2 of 2: 5-(carboxyamino)imidazole ribonucleotide mutase (EC 5.4.99.18). Genes: purE (AB840_02690, A0A0J6ZR92)
  5-carboxyamino-1-(5-phospho-D-ribosyl)imidazole + H(+) = 5-amino-1-(5-phospho-D-ribosyl)imidazole-4-carboxylate [RHEA:13193]

Sub-pathway: 5-amino-1-(5-phospho-D-ribosyl)imidazole-4-carboxamide from 5-amino-1-(5-phospho-D-ribosyl)imidazole-4-carboxylate
Step 1 of 2: phosphoribosylaminoimidazolesuccinocarboxamide synthase (EC 6.3.2.6). Genes: purC (AB840_10670, A0A0J6WTT2)
  5-amino-1-(5-phospho-D-ribosyl)imidazole-4-carboxylate + L-aspartate + ATP = (2S)-2-[5-amino-1-(5-phospho-beta-D-ribosyl)imidazole-4-carboxamido]succinate + ADP + phosphate + 2 H(+) [RHEA:22628]
Step 2 of 2: adenylosuccinate lyase (EC 4.3.2.2). Genes: AB840_07250 (A0A0J6WXN7)
  (2S)-2-[5-amino-1-(5-phospho-beta-D-ribosyl)imidazole-4-carboxamido]succinate = 5-amino-1-(5-phospho-beta-D-ribosyl)imidazole-4-carboxamide + fumarate [RHEA:23920]
  N(6)-(1,2-dicarboxyethyl)-AMP = fumarate + AMP [RHEA:16853]
